L-leucine degradation in Achlya hypogyna

Class: Amino-acid degradation. Proteins placed by automatic annotation (unreviewed entries).

Sub-pathway: (S)-3-hydroxy-3-methylglutaryl-CoA from 3-isovaleryl-CoA
Step 2 of 3: methylcrotonoyl-CoA carboxylase (EC 6.4.1.4). Genes: ACHHYP_02777 (A0A1V9Z5X5)
  3-methylbut-2-enoyl-CoA + hydrogencarbonate + ATP = 3-methyl-(2E)-glutaconyl-CoA + ADP + phosphate + H(+) [RHEA:13589]
